L-alanine degradation via transaminase pathway in Trichoderma virens Gv29-8

Class: Amino-acid degradation. Proteins placed by automatic annotation (unreviewed entries).

Other members. Genes: TRIVIDRAFT_76656 (G9MPM3)
